Lysine biosynthesis - Achromobacter ruhlandii SCCH3:ACH 33-1365
KEGG pathway aruh00300
Organism: Achromobacter ruhlandii SCCH3:ACH 33-1365
Derived from the reference map by orthology, which does not show that the pathway is active here.
Only part of this genome's gene assignments is listed here.
Class: Metabolism > Amino acid metabolism

Lysine biosynthesis, succinyl-DAP pathway, aspartate => lysine (module M00016, partly present)
1. L-Aspartate => 4-Phospho-L-aspartate. ATP + L-Aspartate <=> ADP + 4-Phospho-L-aspartate (R00480, EC 2.7.2.4). Catalysed by aspartate kinase: AruCF_1569.
2. 4-Phospho-L-aspartate => L-Aspartate 4-semialdehyde. L-Aspartate 4-semialdehyde + Orthophosphate + NADP+ <=> 4-Phospho-L-aspartate + NADPH + H+ (R02291, EC 1.2.1.11). Catalysed by aspartate-semialdehyde dehydrogenase: asd (AruCF_3648).
3. L-Aspartate 4-semialdehyde => (2S,4S)-4-Hydroxy-2,3,4,5-tetrahydrodipicolinate. Reaction R10147.
4. (2S,4S)-4-Hydroxy-2,3,4,5-tetrahydrodipicolinate => 2,3,4,5-Tetrahydrodipicolinate. 2,3,4,5-Tetrahydrodipicolinate + NAD+ + H2O <=> (2S,4S)-4-Hydroxy-2,3,4,5-tetrahydrodipicolinate + NADH + H+ (R04198, EC 1.17.1.8). Catalysed by 4-hydroxy-tetrahydrodipicolinate reductase: AruCF_5047. Alternatively: 2,3,4,5-Tetrahydrodipicolinate + NADP+ + H2O <=> (2S,4S)-4-Hydroxy-2,3,4,5-tetrahydrodipicolinate + NADPH + H+ (R04199, EC 1.17.1.8). Catalysed by 4-hydroxy-tetrahydrodipicolinate reductase: AruCF_5047.
5. 2,3,4,5-Tetrahydrodipicolinate => N-Succinyl-2-L-amino-6-oxoheptanedioate. Reaction R04365.
6. N-Succinyl-2-L-amino-6-oxoheptanedioate <=> N-Succinyl-LL-2,6-diaminoheptanedioate. N-Succinyl-LL-2,6-diaminoheptanedioate + 2-Oxoglutarate <=> N-Succinyl-2-L-amino-6-oxoheptanedioate + L-Glutamate (R04475, EC 2.6.1.17). Catalysed by acetylornithine/N-succinyldiaminopimelate aminotransferase: argD1 (AruCF_0087), argD2 (AruCF_1217).
7. N-Succinyl-LL-2,6-diaminoheptanedioate => LL-2,6-Diaminoheptanedioate. Reaction R02734.
8. LL-2,6-Diaminoheptanedioate <=> meso-2,6-Diaminoheptanedioate (R02735, EC 5.1.1.7). Catalysed by diaminopimelate epimerase: dapF (AruCF_5531).
9. meso-2,6-Diaminoheptanedioate => L-Lysine. Reaction R00451.
